A KEGG organism pathway
Organism: Bacillus freudenreichii (Prokaryotes > Bacteria > Bacilli > Bacillus)
Derived from the reference map by orthology, which does not show that the pathway is active here.

Reactions
- 1-Hydroxymethylnaphthalene => 1-Naphthaldehyde. 1-Hydroxymethylnaphthalene + NAD+ <=> 1-Naphthaldehyde + NADH + H+ (R06917, EC 1.1.1.1). Catalysed by S-(hydroxymethyl)glutathione dehydrogenase / alcohol dehydrogenase: adhB_2 (NCTC4823_03045).
- (2-Naphthyl)methanol => 2-Naphthaldehyde. (2-Naphthyl)methanol + NAD+ <=> 2-Naphthaldehyde + NADH + H+ (R06927, EC 1.1.1.1). Catalysed by S-(hydroxymethyl)glutathione dehydrogenase / alcohol dehydrogenase: adhB_2.

Name of this pathway: Naphthalene degradation - Bacillus freudenreichii
KEGG pathway bfd00626
Class: Metabolism > Xenobiotics biodegradation and metabolism
